LPS lipid A biosynthesis in Peribacillus asahii

Class: Bacterial outer membrane biogenesis. Proteins placed by automatic annotation (unreviewed entries).

Member: glucosamine-1-phosphate N-acetyltransferase (EC 2.3.1.157); UDP-N-acetylglucosamine diphosphorylase (EC 2.7.7.23). Genes: glmU (D1953_13720, A0A398B3M1)
  alpha-D-glucosamine 1-phosphate + acetyl-CoA = N-acetyl-alpha-D-glucosamine 1-phosphate + CoA + H(+) [RHEA:13725]
  N-acetyl-alpha-D-glucosamine 1-phosphate + UTP + H(+) = UDP-N-acetyl-alpha-D-glucosamine + diphosphate [RHEA:13509]
